L-threonine biosynthesis in Mangrovivirga cuniculi

Class: Amino-acid biosynthesis. Proteins placed by automatic annotation (unreviewed entries).

Sub-pathway: L-threonine from L-aspartate
Step 1 of 5: aspartate kinase (EC 2.7.2.4). Genes: DCC35_01540 (A0A4D7JPZ5), DCC35_06335 (A0A4D7JU25)
  L-aspartate + ATP = 4-phospho-L-aspartate + ADP [RHEA:23776]
Step 1 of 5: aspartate kinase (EC 2.7.2.4); homoserine dehydrogenase (EC 1.1.1.3). Genes: DCC35_15220 (A0A4D7JTJ2)
  L-aspartate + ATP = 4-phospho-L-aspartate + ADP [RHEA:23776]
  L-homoserine + NAD(+) = L-aspartate 4-semialdehyde + NADH + H(+) [RHEA:15757]
  L-homoserine + NADP(+) = L-aspartate 4-semialdehyde + NADPH + H(+) [RHEA:15761]
Step 3 of 5: homoserine dehydrogenase (EC 1.1.1.3). Genes: DCC35_19990 (A0A4D7JPZ7)
  L-homoserine + NAD(+) = L-aspartate 4-semialdehyde + NADH + H(+) [RHEA:15757]
  L-homoserine + NADP(+) = L-aspartate 4-semialdehyde + NADPH + H(+) [RHEA:15761]
Step 4 of 5: homoserine kinase (EC 2.7.1.39). Genes: thrB (DCC35_15215, A0A4D7JK63)
  L-homoserine + ATP = O-phospho-L-homoserine + ADP + H(+) [RHEA:13985]
